Organism: Mucilaginibacter frigoritolerans. Proteins placed by automatic annotation (unreviewed entries).

Sub-pathway: IMP from hypoxanthine
Step 1 of 1: hypoxanthine phosphoribosyltransferase (EC 2.4.2.8). Genes: JN11_01114 (A0A562UCN2)
  GMP + diphosphate = guanine + 5-phospho-alpha-D-ribose 1-diphosphate [RHEA:25424]
  IMP + diphosphate = hypoxanthine + 5-phospho-alpha-D-ribose 1-diphosphate [RHEA:17973]

Pathway: IMP biosynthesis via salvage pathway (purine metabolism) in Mucilaginibacter frigoritolerans.
